SHQ1: predicted functional interactions
Reactome functional interaction network. Organism: Homo sapiens.

- SHQ1 has a predicted functional interaction (classifier score) with NAF1 (0.89), NHP2 (0.88), NOP10 (0.93), RUVBL1 (0.91), RUVBL2 (0.89).